Organism: Corallococcus sicarius. Proteins placed by automatic annotation (unreviewed entries).

Sub-pathway: IMP from hypoxanthine
Step 1 of 1: hypoxanthine phosphoribosyltransferase (EC 2.4.2.8). Genes: hpt (D7X12_31070, A0A3A8N427)
  IMP + diphosphate = hypoxanthine + 5-phospho-alpha-D-ribose 1-diphosphate [RHEA:17973]
  GMP + diphosphate = guanine + 5-phospho-alpha-D-ribose 1-diphosphate [RHEA:25424]

Pathway: IMP biosynthesis via salvage pathway (purine metabolism) in Corallococcus sicarius.
